Pyruvate fermentation in Paenibacillus psychroresistens

Class: Fermentation. Proteins placed by automatic annotation (unreviewed entries).

Sub-pathway: formate from pyruvate
Step 1 of 1: formate C-acetyltransferase (EC 2.3.1.54). Genes: pflB (EHS13_29465, A0A6B8RS45)
  formate + acetyl-CoA = pyruvate + CoA [RHEA:11844]
